One subsystem of AGORA2 Christensenella minuta DSM 22607, a genome-scale metabolic model of Christensenella minuta DSM 22607, version 2.01: 11 reactions and 12 genes.

1. ATP phosphoribosyltransferase, EC 2.4.2.17
   ATP + 5-Phospho-alpha-D-ribose 1-diphosphate => Diphosphate + 1-(5-Phosphoribosyl)-ATP  (cytosol)
   Genes: BBD37_RS02365 or (BBD37_RS02360 and unknown gene)

2. phosphoribosyl-ATP pyrophosphatase, EC 3.6.1.31
   Water + 1-(5-Phosphoribosyl)-ATP => proton + Diphosphate + 1-(5-Phosphoribosyl)-AMP  (cytosol)
   Genes: unknown gene and BBD37_RS02395

3. phosphoribosyl-AMP cyclohydrolase, EC 3.5.4.19
   Water + 1-(5-Phosphoribosyl)-AMP => 1-(5-Phosphoribosyl)-5-[(5-phosphoribosylamino)methylideneamino]imidazole-4-carboxamide  (cytosol)
   Genes: BBD37_RS02395 and unknown gene

4. 1-(5-phosphoribosyl)-5-[(5-phosphoribosylamino)methylideneamino)imidazole-4-carboxamide isomerase, EC 5.3.1.16
   1-(5-Phosphoribosyl)-5-[(5-phosphoribosylamino)methylideneamino]imidazole-4-carboxamide <=> 5-[(5-phospho-1-deoxyribulos-1-ylamino)methylideneamino]-1-(5-phosphoribosyl)imidazole-4-carboxamide  (cytosol)
   Genes: BBD37_RS02385

5. Imidazole-glycerol-3-phosphate synthase, EC 2.4.2.-
   L-glutamine + 5-[(5-phospho-1-deoxyribulos-1-ylamino)methylideneamino]-1-(5-phosphoribosyl)imidazole-4-carboxamide => 5-Amino-1-(5-Phospho-D-ribosyl)imidazole-4-carboxamide + D-erythro-1-(Imidazol-4-yl)glycerol 3-phosphate + L-glutamate + proton  (cytosol)
   Genes: BBD37_RS02390 and BBD37_RS02380

6. imidazoleglycerol-phosphate dehydratase, EC 4.2.1.19
   D-erythro-1-(Imidazol-4-yl)glycerol 3-phosphate => Water + 3-(Imidazol-4-yl)-2-oxopropyl phosphate  (cytosol)
   Genes: BBD37_RS02375

7. Histidinol-phosphate aminotransferase (EC 2.6.1.9)
   2-Oxoglutarate + L-Histidinol phosphate <=> L-glutamate + 3-(Imidazol-4-yl)-2-oxopropyl phosphate  (cytosol)
   Genes: BBD37_RS11370 and unknown gene

8. histidinol-phosphatase, EC 3.1.3.15
   Water + L-Histidinol phosphate => L-Histidinol + hydrogenphosphate  (cytosol)
   Genes: BBD37_RS03705

9. L-histidinol:NAD+ oxidoreductase
   L-Histidinol + Nicotinamide adenine dinucleotide <=> proton + L-Histidinal + Nicotinamide adenine dinucleotide - reduced  (cytosol)
   Genes: BBD37_RS02370

10. L-histidinal:NAD+ oxidoreductase
   Water + L-Histidinal + Nicotinamide adenine dinucleotide => 2 proton + L-histidine + Nicotinamide adenine dinucleotide - reduced  (cytosol)
   Genes: BBD37_RS02370

11. Imidazole Acetaldeyde Dehydrogenase, EC 1.2.1.3
   Water + imidazole-4-acetaldehyde + Nicotinamide adenine dinucleotide => 2 proton + imidazol-4-ylacetate + Nicotinamide adenine dinucleotide - reduced  (cytosol)
   Genes: BBD37_RS05860 or BBD37_RS10365

Subsystem: Histidine metabolism